Rheumatoid arthritis - Manis javanica (Malayan pangolin)
KEGG pathway mjv05323
Organism: Manis javanica (Malayan pangolin) (Eukaryotes > Animals > Mammals > Pholidota)
Projected from a reference pathway through KEGG orthologs, so not all of it need apply to this organism.
Class: Human Diseases > Immune disease

## Interactions and regulation (reference wiring, genes placed by orthology)
  Key: -> activation, -| inhibition, => induced expression, =| repressed expression, --- binding, -+- dissociation, ..> indirect effect, -/- lost interaction, ... state change.
  CD80/CD86 -> CD28; CTLA4/118970684 [CTLA4]
  VEGFA -> FLT1
  ANGPT1 --- TEK
  108384187 [MHC2] group (108384187 [MHC2], 108384189 [MHC2], 108384190 [MHC2], 108396370 [MHC2], 108396399 [MHC2], 108396410 [MHC2], 108401011 [MHC2], 108410362 [MHC2], 108410363 [MHC2]) -> 108400760 [TRBV]
  ITGAL/ITGB2 --- 108397119 [ICAM1]
  TLR2/TLR4 -> JUN/FOS (indirect effect)
  TNFSF11 -> TNFRSF11A

## Genes
  108388261: LOW QUALITY PROTEIN: cathepsin L1-like [K01365; EC 3.4.22.15]
  108398556: cathepsin L1 isoform X1 [K01365; EC 3.4.22.15]
  108404831: cathepsin L1-like [K01365; EC 3.4.22.15]
  108404832: cathepsin L1-like isoform X2 [K01365; EC 3.4.22.15]
  CTSV (118967047): cathepsin L2 isoform X1 [K01365; EC 3.4.22.15]
  CTSK (108408263): cathepsin K [K01371; EC 3.4.22.38]
  MMP1 (108385449): interstitial collagenase [K01388; EC 3.4.24.7]
  MMP3 (108385898): stromelysin-1 [K01394; EC 3.4.24.17]
  ATP6V1H (108400139): V-type proton ATPase subunit H isoform X1 [K02144]
  ATP6V1A (108396238): V-type proton ATPase catalytic subunit A [K02145; EC 7.1.2.2]
  ATP6V0D1 (108390361): V-type proton ATPase subunit d 1 [K02146]
  ATP6V0D2 (108403942): V-type proton ATPase subunit d 2 isoform X1 [K02146]
  ATP6V1B2 (108384241): V-type proton ATPase subunit B, brain isoform [K02147]
  ATP6V1B1 (108397452): V-type proton ATPase subunit B, kidney isoform [K02147]
  ATP6V1C1 (108399473): V-type proton ATPase subunit C 1 [K02148]
  ATP6V1C2 (108408008): V-type proton ATPase subunit C 2 isoform X1 [K02148]
  ATP6V1D (108401156): V-type proton ATPase subunit D [K02149]
  ATP6V1E1 (108400236): V-type proton ATPase subunit E 1 [K02150]
  ATP6V1E2 (108406402): V-type proton ATPase subunit E 2 [K02150]
  ATP6V1F (108392168): V-type proton ATPase subunit F [K02151]
  ATP6V1G1 (108393298): V-type proton ATPase subunit G 1 [K02152]
  ATP6V1G2 (108397882): V-type proton ATPase subunit G 2 [K02152]
  ATP6V0E2 (108397575): V-type proton ATPase subunit e 2 [K02153]
  ATP6V0E1 (108398729): V-type proton ATPase subunit e 1 [K02153]
  ATP6V0A1 (108386060): V-type proton ATPase 116 kDa subunit a 1 isoform X1 [K02154]
  ATP6V0A2 (108395291): V-type proton ATPase 116 kDa subunit a 2 isoform X1 [K02154]
  TCIRG1 (108405827): V-type proton ATPase 116 kDa subunit a 3 isoform X1 [K02154]
  ATP6V0A4 (108410098): V-type proton ATPase 116 kDa subunit a 4 isoform X1 [K02154]
  ATP6V0C (108399814): V-type proton ATPase 16 kDa proteolipid subunit c isoform X2 [K02155]
  TNF (108397877): tumor necrosis factor [K03156]
  LTB (108397876): lymphotoxin-beta isoform X1 [K03157]
  ATP6V0B (108404450): V-type proton ATPase 21 kDa proteolipid subunit c'' [K03661]
  ATP6AP1 (108400816): V-type proton ATPase subunit S1 [K03662]
  FOS (108402534): protein c-Fos [K04379]
  JUN (108386817): transcription factor Jun [K04448]
  IL1B (108393034): interleukin-1 beta [K04519]
  IFNG (108384008): interferon gamma [K04687]
  FLT1 (108385338): vascular endothelial growth factor receptor 1 isoform X1 [K05096; EC 2.7.10.1]
  TEK (108399089): angiopoietin-1 receptor isoform X1 [K05121; EC 2.7.10.1]
  TNFRSF11A (108391455): tumor necrosis factor receptor superfamily member 11A [K05147]
  PTH (108395706): parathyroid hormone [K05261]
  IL6 (108398622): interleukin-6 [K05405]
  108383754: C-C motif chemokine 3-like [K05408]
  108383756: C-C motif chemokine 3-like [K05408]
  CD80 (108392246): T-lymphocyte activation antigen CD80 isoform X3 [K05412]
  CD86 (108407381): T-lymphocyte activation antigen CD86 isoform X1 [K05413]
  IL11 (108388693): interleukin-11 isoform X1 [K05417]
  IL23A (108402233): interleukin-23 subunit alpha isoform X1 [K05426]
  CSF2 (108392857): granulocyte-macrophage colony-stimulating factor [K05427]
  IL15 (108385980): interleukin-15 isoform X1 [K05433]
  VEGFA (108407135): vascular endothelial growth factor A, long form [K05448]
  CSF1 (108400987): macrophage colony-stimulating factor 1 [K05453]
  ANGPT1 (108392444): angiopoietin-1 isoform X1 [K05465]
  TNFSF11 (108407315): tumor necrosis factor ligand superfamily member 11 [K05473]
  TNFSF13 (108404275): tumor necrosis factor ligand superfamily member 13 isoform X1 [K05475]
  ABHD13 (108399719): tumor necrosis factor ligand superfamily member 13B [K05476]
  IL18 (108401553): interleukin-18 [K05482]
  IL17A (108391544): interleukin-17A [K05489]
  108397673: growth-regulated protein homolog beta-like [K05505]
  118969284: growth-regulated protein homolog gamma-like [K05505]
  CXCL6 (108409509): C-X-C motif chemokine 6 [K05506]
  ITGAL (108399261): integrin alpha-L isoform X1 [K05718]
  ITGB2 (108388833): integrin beta-2 [K06464]
  CD28 (108408617): T-cell-specific surface glycoprotein CD28 [K06470]
  108397119: intercellular adhesion molecule 1-like isoform X1 [K06490]
  CTLA4 (108408619): cytotoxic T-lymphocyte protein 4 isoform X1 [K06538]
  118970684: cytotoxic T-lymphocyte protein 4 [K06538]
  108384187: boLa class II histocompatibility antigen, DQB*0101 beta chain-like [K06752]
  108384189: HLA class II histocompatibility antigen, DQ alpha 2 chain-like [K06752]
  108384190: LOW QUALITY PROTEIN: HLA class II histocompatibility antigen, DO beta chain [K06752]
  108396370: HLA class II histocompatibility antigen, DO alpha chain [K06752]
  108396399: HLA class II histocompatibility antigen, DM alpha chain isoform X1 [K06752]
  108396410: HLA class II histocompatibility antigen, DM beta chain isoform X1 [K06752]
  108401011: HLA class II histocompatibility antigen, DO beta chain-like isoform X1 [K06752]
  108410362: DLA class II histocompatibility antigen, DR-1 beta chain-like [K06752]
  108410363: HLA class II histocompatibility antigen, DR alpha chain [K06752]
  108398727: C-X-C motif chemokine 15-like [K10030]
  CXCL8 (108406440): interleukin-8 isoform X1 [K10030]
  CXCL12 (108404560): LOW QUALITY PROTEIN: stromal cell-derived factor 1 [K10031]
  TLR2 (108390634): toll-like receptor 2 [K10159]
  TLR4 (108400680): toll-like receptor 4 isoform X1 [K10160]
  108400760: T-cell receptor beta chain V region [K10785]
  CCL5 (108407505): C-C motif chemokine 5 [K12499]
  TGFB1 (108383720): transforming growth factor beta-1 proprotein isoform X1 [K13375]
  TGFB2 (108403151): transforming growth factor beta-2 proprotein isoform X1 [K13376]
  TGFB3 (108404608): transforming growth factor beta-3 proprotein isoform X1 [K13377]
  ACP5 (118969317): tartrate-resistant acid phosphatase type 5 [K14379; EC 3.1.3.2]
  108389764: monocyte chemotactic protein 1B-like [K14624]
  CCL20 (108390150): C-C motif chemokine 20 isoform X1 [K14625]
